Organism: Wylensekiella montiformis. Proteins placed by automatic annotation (unreviewed entries).

Sub-pathway: L-histidine from 5-phospho-alpha-D-ribose 1-diphosphate
Step 1 of 9: ATP phosphoribosyltransferase (EC 2.4.2.17). Genes: hisG (FYJ78_03735, A0A6I2UQ38)
  1-(5-phospho-beta-D-ribosyl)-ATP + diphosphate = 5-phospho-alpha-D-ribose 1-diphosphate + ATP [RHEA:18473]
Step 3 of 9: phosphoribosyl-AMP cyclohydrolase (EC 3.5.4.19); phosphoribosyl-ATP diphosphatase (EC 3.6.1.31). Genes: hisI (FYJ78_03700, A0A6I2UXB4)
  1-(5-phospho-beta-D-ribosyl)-5'-AMP + H2O = 1-(5-phospho-beta-D-ribosyl)-5-[(5-phospho-beta-D-ribosylamino)methylideneamino]imidazole-4-carboxamide [RHEA:20049]
  1-(5-phospho-beta-D-ribosyl)-ATP + H2O = 1-(5-phospho-beta-D-ribosyl)-5'-AMP + diphosphate + H(+) [RHEA:22828]
Step 4 of 9: 1-(5-phosphoribosyl)-5-[(5-phosphoribosylamino)methylideneamino]imidazole-4-carboxamide isomerase (EC 5.3.1.16). Genes: hisA (FYJ78_03710, A0A6I2UQ43)
  1-(5-phospho-beta-D-ribosyl)-5-[(5-phospho-beta-D-ribosylamino)methylideneamino]imidazole-4-carboxamide = 5-[(5-phospho-1-deoxy-D-ribulos-1-ylimino)methylamino]-1-(5-phospho-beta-D-ribosyl)imidazole-4-carboxamide [RHEA:15469]
Step 5 of 9: imidazole glycerol-phosphate synthase (EC 4.3.2.10). Genes: hisF (FYJ78_03705, A0A6I2UYL3)
  5-[(5-phospho-1-deoxy-D-ribulos-1-ylimino)methylamino]-1-(5-phospho-beta-D-ribosyl)imidazole-4-carboxamide + L-glutamine = D-erythro-1-(imidazol-4-yl)glycerol 3-phosphate + 5-amino-1-(5-phospho-beta-D-ribosyl)imidazole-4-carboxamide + L-glutamate + H(+) [RHEA:24793]
Step 5 of 9: imidazole glycerol-phosphate synthase (EC 4.3.2.10); glutaminase (EC 3.5.1.2). Genes: hisH (FYJ78_03715, A0A6I2UW86)
  5-[(5-phospho-1-deoxy-D-ribulos-1-ylimino)methylamino]-1-(5-phospho-beta-D-ribosyl)imidazole-4-carboxamide + L-glutamine = D-erythro-1-(imidazol-4-yl)glycerol 3-phosphate + 5-amino-1-(5-phospho-beta-D-ribosyl)imidazole-4-carboxamide + L-glutamate + H(+) [RHEA:24793]
  L-glutamine + H2O = L-glutamate + NH4(+) [RHEA:15889]
Step 6 of 9: imidazoleglycerol-phosphate dehydratase (EC 4.2.1.19). Genes: hisB (FYJ78_03720, A0A6I2UVD0)
  D-erythro-1-(imidazol-4-yl)glycerol 3-phosphate = 3-(imidazol-4-yl)-2-oxopropyl phosphate + H2O [RHEA:11040]
Step 7 of 9: histidinol-phosphate transaminase (EC 2.6.1.9). Genes: hisC (FYJ78_09120, A0A6I2UZ08)
  L-histidinol phosphate + 2-oxoglutarate = 3-(imidazol-4-yl)-2-oxopropyl phosphate + L-glutamate [RHEA:23744]
Step 8 of 9: histidinol-phosphatase (EC 3.1.3.15). Genes: FYJ78_00800 (A0A6I2UNI9), FYJ78_09440 (A0A6I2UZ70), FYJ78_11580 (A0A6I2UZD2)
  L-histidinol phosphate + H2O = L-histidinol + phosphate [RHEA:14465]
Step 9 of 9: histidinol dehydrogenase (EC 1.1.1.23). Genes: hisD (FYJ78_03730, A0A6I2USW8)
  L-histidinol + 2 NAD(+) + H2O = L-histidine + 2 NADH + 3 H(+) [RHEA:20641]

Not placed at a step:
Other members. Genes: hisZ (FYJ78_03745, A0A6I2UW48)

Pathway: L-histidine biosynthesis (amino-acid biosynthesis) in Wylensekiella montiformis.
